# Histidine metabolism - Aquirufa antheringensis
KEGG pathway aanh00340
Organism: Aquirufa antheringensis (Prokaryotes > Bacteria > Bacteroidota > Aquirufa)
Derived from the reference map by orthology, which does not show that the pathway is active here.
Class: Metabolism > Amino acid metabolism

Histidine biosynthesis, PRPP => histidine (module M00026, complete in this genome)
(1) 5-Phospho-alpha-D-ribose 1-diphosphate <=> 1-(5-Phospho-D-ribosyl)-ATP. 1-(5-Phospho-D-ribosyl)-ATP + Diphosphate <=> ATP + 5-Phospho-alpha-D-ribose 1-diphosphate (R01071, EC 2.4.2.17). Catalysed by ATP phosphoribosyltransferase: G9X63_10565.
(2) 1-(5-Phospho-D-ribosyl)-ATP => Phosphoribosyl-AMP. 1-(5-Phospho-D-ribosyl)-ATP + H2O <=> Phosphoribosyl-AMP + Diphosphate (R04035, EC 3.6.1.31). Catalysed by phosphoribosyl-AMP cyclohydrolase / phosphoribosyl-ATP pyrophosphohydrolase: G9X63_04345.
(3) Phosphoribosyl-AMP => 5-(5-Phospho-D-ribosylaminoformimino)-1-(5-phosphoribosyl)-imidazole-4-carboxamide. Phosphoribosyl-AMP + H2O <=> 5-(5-Phospho-D-ribosylaminoformimino)-1-(5-phosphoribosyl)-imidazole-4-carboxamide (R04037, EC 3.5.4.19). Catalysed by phosphoribosyl-AMP cyclohydrolase / phosphoribosyl-ATP pyrophosphohydrolase: G9X63_04345.
(4) 5-(5-Phospho-D-ribosylaminoformimino)-1-(5-phosphoribosyl)-imidazole-4-carboxamide <=> N-(5'-Phospho-D-1'-ribulosylformimino)-5-amino-1-(5''-phospho-D-ribosyl)-4-imidazolecarboxamide (R04640, EC 5.3.1.16). Catalysed by phosphoribosylformimino-5-aminoimidazole carboxamide ribotide isomerase: hisA (G9X63_04355).
(5) N-(5'-Phospho-D-1'-ribulosylformimino)-5-amino-1-(5''-phospho-D-ribosyl)-4-imidazolecarboxamide => D-erythro-1-(Imidazol-4-yl)glycerol 3-phosphate. N-(5'-Phospho-D-1'-ribulosylformimino)-5-amino-1-(5''-phospho-D-ribosyl)-4-imidazolecarboxamide + L-Glutamine <=> D-erythro-1-(Imidazol-4-yl)glycerol 3-phosphate + 1-(5'-Phosphoribosyl)-5-amino-4-imidazolecarboxamide + L-Glutamate (R04558, EC 4.3.2.10). Catalysed by imidazole glycerol-phosphate synthase subunit HisF: hisF (G9X63_04350); imidazole glycerol-phosphate synthase subunit HisH: hisH (G9X63_04360).
(6) D-erythro-1-(Imidazol-4-yl)glycerol 3-phosphate => 3-(Imidazol-4-yl)-2-oxopropyl phosphate. D-erythro-1-(Imidazol-4-yl)glycerol 3-phosphate <=> 3-(Imidazol-4-yl)-2-oxopropyl phosphate + H2O (R03457, EC 4.2.1.19). Catalysed by imidazoleglycerol-phosphate dehydratase / histidinol-phosphatase: hisB (G9X63_11005).
(7) 3-(Imidazol-4-yl)-2-oxopropyl phosphate <=> L-Histidinol phosphate. L-Histidinol phosphate + 2-Oxoglutarate <=> 3-(Imidazol-4-yl)-2-oxopropyl phosphate + L-Glutamate (R03243, EC 2.6.1.9). Catalysed by histidinol-phosphate aminotransferase: hisC (G9X63_10575).
(8) L-Histidinol phosphate => L-Histidinol. L-Histidinol phosphate + H2O <=> L-Histidinol + Orthophosphate (R03013, EC 3.1.3.15). Catalysed by imidazoleglycerol-phosphate dehydratase / histidinol-phosphatase: hisB.
(9) L-Histidinol => L-Histidinal. L-Histidinol + NAD+ <=> L-Histidinal + NADH + H+ (R03012, EC 1.1.1.23). Catalysed by histidinol dehydrogenase: hisD (G9X63_10570).
(10) L-Histidinal => L-Histidine. L-Histidinal + H2O + NAD+ <=> L-Histidine + NADH + H+ (R01163, EC 1.1.1.23). Catalysed by histidinol dehydrogenase: hisD.

Further reactions
Imidazole-4-acetaldehyde => Imidazole-4-acetate. Imidazole-4-acetaldehyde + NAD+ + H2O <=> Imidazole-4-acetate + NADH + H+ (R04065, EC 1.2.1.3). Catalysed by aldehyde dehydrogenase (NAD+): G9X63_10020.

Modules complete in this genome
Histidine biosynthesis, PRPP => histidine (M00026)
